# MSL1
Organism: Homo sapiens
Evidence: text mining, prediction, high-throughput screens or automatic expansion of pathway diagrams; not curated as such by hand
Identifier: Q68DK7
Protein name: Male-specific lethal 1 homolog

Text-mined or predicted regulation:
Transcription factors without a cited paper, each regulates transcription of MSL1: CEBPA, HNF4A, MITF, STAT1, TFAP2C, ZNF263 [PAZAR, DoRothEA confidence D]; ETS1 [HOCOMOCO, PAZAR, DoRothEA confidence C]; NRF1, SP4, ZNF639 [ReMap, DoRothEA confidence D]